Carbohydrate-active enzymes of one genome, by CAZy family (JGI protein ids).
Glycoside Hydrolases (GH) in 296 proteins; GlycosylTransferases (GT) in 101 proteins; Polysaccharide Lyases (PL) in 10 proteins; Carbohydrate Esterases (CE) in 41 proteins; Auxiliary Activitys (AA) in 68 proteins; Carbohydrate-Binding Modules (CBM) in 35 proteins

GH1 (3): 254036; 32679; 32912
GH2 (6): 339926; 42040; 36946; 89768; 91684; 108881
GH3 (16): 340015; 341057; 97725; 68817; 83273; 67267; 109386; 86359; 43125; 47569; 52804; 34988; 346920; 40924; 42859; 40938
GH5 (13): 84422; 256970; 25834; 108403; 12174; 65165; 27471; 327328; 64308; 266971; 64042; 105153; 61409
GH6 (1): 52977
GH7 (5): 58975; 72696; 75076; 49953; 89851
GH10 (2): 240103; 336234
GH10+CBM1 (2): 40682; 342896
GH11 (4): 223321; 37082; 19334; 50593
GH12 (5): 343056; 58977; 263117; 28984; 62910
GH13 (6): 84745; 97203; 63564; 96747; 38249; 77201
GH13+CBM20 (1): 44322
GH13+GH133 (1): 83015
GH13+GT5 (3): 293608; 36475; 94862
GH15 (1): 103102
GH15+CBM20 (1): 89178
GH16 (16): 346912; 79666; 66378; 84314; 27711; 51225; 53331; 90269; 63014; 47283; 44872; 99792; 76524; 82322; 333172; 33669
GH17 (6): 355871; 51405; 102131; 72028; 89436; 65353
GH18 (7): 71230; 357560; 103799; 35988; 99079; 49001; 42407
GH18+CBM1 (2): 79407; 103236
GH18+CBM18+GH18 (1): 105629
GH20 (2): 103120; 94420
GH24 (1): 105216
GH26 (1): 75164
GH27 (3): 65208; 47721; 105624
GH27+CBM35 (1): 39833
GH28 (21): 64904; 51476; 65827; 60731; 67264; 251729; 69147; 65606; 25566; 341879; 58981; 68059; 45704; 46336; 37784; 42241; 25558; 36288; 266374; 43324; 68189
GH29 (3): 106240; 106241; 68042
GH30 (3): 74826; 71215; 263655
GH31 (5): 88086; 52741; 63905; 43693; 60647
GH32 (1): 107379
GH33 (1): 270036
GH35 (5): 60907; 96580; 337083; 99922; 338981
GH36 (1): 263413
GH37 (1): 99357
GH38 (1): 107877
GH39 (1): 51637
GH42 (1): 40072
GH43 (15): 326713; 333209; 68403; 39058; 42320; 43708; 326289; 342461; 73354; 245731; 36090; 53933; 100122; 46122; 68782
GH43+CBM35 (1): 99348
GH43+CBM91 (2): 64292; 263683
GH43+CBMnc (1): 50206
GH45 (2): 349413; 71819
GH47 (9): 97723; 94138; 72185; 96035; 70770; 109285; 262211; 91012; 107515
GH49 (1): 96021
GH51 (2): 88696; 92049
GH53 (2): 72924; 45201
GH54+CBM42 (1): 68560
GH55 (3): 86371; 95048; 44622
GH63 (1): 59942
GH64 (4): 70760; 52751; 66841; 53094
GH65 (1): 51944
GH67 (1): 64282
GH71 (1): 294776
GH71+CBM24+CBM24 (2): 50179; 288656
GH72 (6): 103357; 67892; 67777; 68279; 63707; 108828
GH72+CBM43 (2): 24319; 104818
GH74 (1): 71309
GH74+CBM1 (1): 64862
GH75 (1): 38649
GH76 (10): 74934; 44208; 105568; 31483; 83315; 337755; 108956; 330039; 89717; 38860
GH78 (6): 52455; 64851; 34910; 73520; 90219; 265366
GH79 (7): 43299; 28869; 68361; 70726; 93062; 73637; 46095
GH81 (1): 50761
GH92 (7): 67643; 49968; 74735; 89823; 47613; 67638; 79183
GH93 (3): 64562; 48608; 245864
GH94 (1): 342359
GH95 (2): 33483; 95387
GH105 (3): 278964; 75138; 62995
GH114 (2): 41945; 324265
GH115 (2): 39649; 339937
GH125 (4): 44277; 49852; 267454; 345482
GH127 (2): 269884; 295898
GH128 (5): 253877; 323427; 242902; 17961; 255374
GH131 (2): 28645; 38499
GH132 (2): 85799; 31870
GH135 (2): 234055; 355966
GH140 (1): 332167
GH142 (2): 72671; 217534
GH152 (1): 352006
GH154 (1): 34350
GHnc (10): 268516; 323640; 108192; 290120; 251837; 292702; 333702; 98487; 282835; 291154
GT1 (9): 43032; 27569; 52479; 103503; 293610; 96246; 340041; 10996; 86993
GT2 (12): 338675; 90296; 79995; 341840; 90444; 259929; 89713; 94197; 99371; 80221; 98878; 83839
GT3 (1): 75689
GT4 (5): 97447; 89295; 108946; 69032; 38097
GT8 (4): 73385; 96913; 72853; 52507
GT15 (3): 106438; 67185; 90724
GT17 (2): 44072; 231146
GT20 (3): 108033; 99690; 95466
GT21 (1): 336834
GT22 (4): 97923; 63381; 77170; 86843
GT24 (1): 261229
GT31 (4): 25195; 347660; 62340; 256215
GT32 (4): 294488; 93416; 47756; 45113
GT33 (1): 39761
GT34 (2): 250769; 38663
GT35 (1): 69531
GT39 (3): 95680; 80945; 88951
GT41 (1): 348535
GT48 (1): 109038
GT50 (1): 72164
GT55 (1): 14617
GT57 (2): 76730; 46385
GT58 (1): 69273
GT59 (1): 40542
GT61 (1): 101098
GT62 (4): 354351; 93516; 97896; 92866
GT66 (1): 100278
GT69 (3): 74677; 26769; 16152
GT71 (4): 89443; 108931; 90849; 74789
GT76 (1): 65689
GT90 (7): 86945; 84834; 109332; 64466; 50108; 91374; 107401
GTnc (9): 95948; 84078; 260439; 88503; 343727; 248906; 108665; 341392; 35977
PL1 (5): 69046; 98319; 264392; 39853; 74737
PL3 (1): 18819
PL4 (2): 109087; 51746
PL7 (1): 18892
PL42 (1): 340231
CE1 (2): 70297; 258190
CE3 (1): 60110
CE4 (2): 91194; 17775
CE5 (14): 29033; 108491; 255912; 255494; 50471; 60701; 70238; 69404; 337797; 108053; 101547; 38857; 28165; 47319
CE5+CBM1 (1): 265303
CE8 (4): 39960; 331841; 71486; 47383
CE8+CE8+CE8 (1): 51943
CE9 (1): 96048
CE12 (3): 65158; 248575; 33426
CE15 (2): 245757; 44457
CE16 (5): 38137; 39021; 36471; 40615; 266883
CEnc (3): 40601; 40636; 337842
AA1 (16): 346480; 69386; 348628; 217145; 83754; 68157; 33703; 266287; 342366; 39251; 268538; 335314; 339052; 95172; 327261; 253815
AA2 (4): 260668; 264622; 353383; 337351
AA3 (22): 266499; 251920; 264196; 347642; 53264; 324947; 293595; 334518; 256664; 268448; 281142; 262168; 335584; 64320; 343851; 255055; 340915; 261388; 290965; 339921; 237359; 247587
AA4 (3): 341948; 262914; 289798
AA6 (1): 356599
AA7 (1): 265422
AA8 (1): 29332
AA8+AA3 (1): 64170
AA9 (11): 31727; 45444; 335554; 341255; 93111; 95002; 265688; 33932; 19000; 62386; 337013
AA9+CBM1 (1): 59897
AA11 (3): 268380; 263380; 267088
AA12 (2): 348599; 353006
AA16 (1): 29120
CBM1 (1): 93109
CBM1+CE16 (1): 70807
CBM1+GH5 (2): 51565; 348077
CBM1+GH6 (1): 343077
CBM18+CBM18 (1): 70166
CBM18+GH16 (1): 15079
CBM21 (1): 76549
CBM48 (1): 227431
CBM48+GH13 (1): 106034
CBM50 (2): 52969; 41547
CBM50+CBM50 (1): 354483
CBM63 (1): 19616
CBM87+CE18 (1): 104348

This is Cryphonectria parasitica EP155 v2 (Crypa2).